# Styrene degradation - Pseudarthrobacter sulfonivorans
KEGG pathway psul00643
Organism: Pseudarthrobacter sulfonivorans (Prokaryotes > Bacteria > Actinomycetota > Pseudarthrobacter)
Genes are placed on KEGG's reference pathway by orthology. The organism may not use every step.
Class: Metabolism > Xenobiotics biodegradation and metabolism

Reactions
* Acrylamide => Acrylic acid. Acrylic acid + Ammonia <=> Acrylamide + H2O (R05551, EC 3.5.1.4). Catalysed by amidase: AU252_09045.
* 3-Vinylcatechol => 2-Hydroxy-6-oxoocta-2,4,7-trienoate. 3-Vinylcatechol + Oxygen <=> 2-Hydroxy-6-oxoocta-2,4,7-trienoate (R05404, EC 1.13.11.2). Catalysed by catechol 2,3-dioxygenase: AU252_19380.
* 2-Phenylacetamide => Phenylacetic acid. 2-Phenylacetamide + H2O <=> Phenylacetic acid + Ammonia (R02540, EC 3.5.1.4). Catalysed by amidase: AU252_09045.
